MapMan bin: Cell cycle organisation > DNA replication > maturation > ribonuclease H2 complex > subunit A
Species: Tripterygium wilfordii
Database: MapMan bin assignment (PLAZA 5.0)
Identifier: 13.2.4.1.1
Parent bin: Cell cycle organisation > DNA replication > maturation > ribonuclease H2 complex

Genes assigned to this bin (2):
- TWI38G0756
- TWI63G1098
